cyanide degradation

Organism: Linum usitatissimum
Source: FlaxCyc enzyme list, placed on PMN pathways by enzyme name (computationally predicted pathway/genome database)

Reaction steps:
1. L-cysteine + hydrogen cyanide => hydrogen sulfide + 3-cyano-L-alanine + H+ (EC 4.4.1.9; L-3-CYANOALANINE-SYNTHASE-RXN)
   enzyme: beta-cyanoalanine synthase, encoded by LUS10036370.G, LUS10014765.G

Genes (2): LUS10036370.G, LUS10014765.G

Identifier: P401-PWY
Pathway class: Degradation/Utilization/Assimilation - Other
Linked pathways: 3-cyano-L-alanine -> cyanide detoxification I; hydrogen cyanide -> ethylene biosynthesis I (plants)
Evidence in the reference record: experimental
References: PMID 10889265, 16593463, 5784950

Summary (from the reference record of this pathway):
General background: Cyanide is a byproduct of the biosynthesis of the plant hormone ethylene. The oxidation of the immediate precursor of ethylene, i.e. 1-aminocyclopropane-1-carboxylic acid produces cyanide which is converted to β-cyanoalanine [PMID 16593463] which is channeled towards asparagine biosynthesis (see cyanide detoxification I). β-cyanoalanine has also been found to be an effective defense molecule against a variety of predators [PMID 5784950]. About the pathway: Because of the catalytic activity of β-cyanoalanine synthase cyanide does not accumulate in plants but is metabolized and directed towards the formation of L-asparagine. The enzyme catalyzing the formation of the non-protein amino acid beta-cyanoalanine from cysteine and cyanide, i.e. β-cyanoalanine synthase has been partially purified and characterized in spinach and <Arabidopsis thaliana [PMID 10889265].
